# Protein biosynthesis > ribosome biogenesis > small ribosomal subunit (SSU) > SSU processome > pre-40S ribosomal subunit nuclear assembly > assembly factor (UTP2/NOP14)

Organism: Setaria viridis
Source: MapMan bin assignment (PLAZA 5.0)

Genes assigned to this bin (1):
- LOC117840967 (uncharacterized LOC117840967)

Identifier: 17.1.3.2.1.6
Parent bin: Protein biosynthesis > ribosome biogenesis > small ribosomal subunit (SSU) > SSU processome > pre-40S ribosomal subunit nuclear assembly
